Taurine and hypotaurine metabolism in unclassified Muribaculaceae (metagenomic species pangenome msp_1692)
Subsystem of Gut microbiome atlas model msp_1692, a genome-scale metabolic model of unclassified Muribaculaceae (metagenomic species pangenome msp_1692). It holds 5 reactions.
The model file names no subsystems; reactions are grouped by the subsystem or pathway that their identifiers have in BiGG, VMH, KEGG or MetaCyc, so a group may be only a fragment of its pathway.

reaction | equation | compartment | EC | gene rule | PMID
Acetyl-CoA:orthophosphate acetyltransferase | Phosphate + Acetyl-CoA + H+ <-> CoA + Acetylphosphate | cytosol | 2.3.1.8 | - | -
ATP:acetate phosphotransferase | ADP + Acetylphosphate -> ATP + Acetate + H+ | cytosol | 2.7.2.1, 2.7.2.15 | - | -
rxn01758 | H2O + NAD + 3-Sulfinoalanine -> NADH + H+ + L-Cysteate | cytosol | - | - | -
3-Sulfoalanine carboxy-lyase | H+ + L-Cysteate -> CO2 + Taurine | cytosol | 4.1.1.15, 4.1.1.29 | - | -
3-Sulfino-L-alanine carboxy-lyase | H+ + 3-Sulfinoalanine -> CO2 + Hypotaurine | cytosol | 4.1.1.15, 4.1.1.29 | - | -